Organism: Tenacibaculum adriaticum. Proteins placed by automatic annotation (unreviewed entries).

Sub-pathway: L-tryptophan from chorismate
Step 2 of 5: anthranilate phosphoribosyltransferase (EC 2.4.2.18). Genes: trpD (C7447_10399, A0A5S5DPS0)
  N-(5-phospho-beta-D-ribosyl)anthranilate + diphosphate = 5-phospho-alpha-D-ribose 1-diphosphate + anthranilate [RHEA:11768]
Step 3 of 5: phosphoribosylanthranilate isomerase (EC 5.3.1.24). Genes: trpF (C7447_103102, A0A5S5DSD8)
  N-(5-phospho-beta-D-ribosyl)anthranilate = 1-(2-carboxyphenylamino)-1-deoxy-D-ribulose 5-phosphate [RHEA:21540]
Step 4 of 5: indole-3-glycerol-phosphate synthase (EC 4.1.1.48). Genes: C7447_103100 (A0A5S5DQH7)
  1-(2-carboxyphenylamino)-1-deoxy-D-ribulose 5-phosphate + H(+) = (1S,2R)-1-C-(indol-3-yl)glycerol 3-phosphate + CO2 + H2O [RHEA:23476]
Step 5 of 5: tryptophan synthase (EC 4.2.1.20). Genes: trpB (C7447_103103, A0A5S5DPV6), trpA (C7447_103104, A0A5S5DRC7)
  (1S,2R)-1-C-(indol-3-yl)glycerol 3-phosphate + L-serine = D-glyceraldehyde 3-phosphate + L-tryptophan + H2O [RHEA:10532]

Pathway: L-tryptophan biosynthesis (amino-acid biosynthesis) in Tenacibaculum adriaticum.
